MapMan bin: Phytohormones > gibberellin > conjugation and degradation > gibberellin modification enzyme
Species: Arabidopsis thaliana
Database: MapMan bin assignment (Mercator4 X4, Ensembl Plants 39)
Identifier: 11.6.3.1
Parent bin: Phytohormones > gibberellin > conjugation and degradation

Genes assigned to this bin (2):
- CYP714A1 (cytochrome P450, family 714, subfamily A, polypeptide 1)
- CYP714A2 (cytochrome P450, family 714, subfamily A, polypeptide 2)
